1-deoxy-D-xylulose 5-phosphate biosynthesis in Psychrobacillus psychrotolerans

Class: Metabolic intermediate biosynthesis. Proteins placed by automatic annotation (unreviewed entries).

Sub-pathway: 1-deoxy-D-xylulose 5-phosphate from D-glyceraldehyde 3-phosphate and pyruvate
Step 1 of 1: 1-deoxy-D-xylulose-5-phosphate synthase (EC 2.2.1.7). Genes: dxs (SAMN05421670_0080, A0A1I6B1D2)
  D-glyceraldehyde 3-phosphate + pyruvate + H(+) = 1-deoxy-D-xylulose 5-phosphate + CO2 [RHEA:12605]
